A KEGG organism pathway
Organism: Rhinopithecus bieti (black snub-nosed monkey) (Eukaryotes > Animals > Mammals > Primates)
Genes are placed on KEGG's reference pathway by orthology. The organism may not use every step.

Genes:
- ATP4A (108512346): potassium-transporting ATPase alpha chain 1 [K01542; EC 7.2.2.19]
- ATP4B (108521834): potassium-transporting ATPase subunit beta [K01543; EC 7.2.2.19]
- ATP6V1A (108519506): V-type proton ATPase catalytic subunit A [K02145; EC 7.1.2.2]
- ATP6V0D1 (108515413): V-type proton ATPase subunit d 1 isoform X1 [K02146]
- ATP6V0D2 (108523206): V-type proton ATPase subunit d 2 [K02146]
- ATP6V1B1 (108524578): V-type proton ATPase subunit B, kidney isoform [K02147]
- ATP6V1B2 (108532586): V-type proton ATPase subunit B, brain isoform [K02147]
- ATP6V1C2 (108516428): LOW QUALITY PROTEIN: V-type proton ATPase subunit C 2 [K02148]
- ATP6V1C1 (108520205): V-type proton ATPase subunit C 1 [K02148]
- ATP6V1D (108533713): LOW QUALITY PROTEIN: V-type proton ATPase subunit D [K02149]
- ATP6V1E2 (108522482): V-type proton ATPase subunit E 2 [K02150]
- ATP6V1E1 (108541724): V-type proton ATPase subunit E 1 [K02150]
- ATP6V1F (108544856): V-type proton ATPase subunit F [K02151]
- ATP6V1G2 (108520257): V-type proton ATPase subunit G 2 [K02152]
- ATP6V1G1 (108532139): V-type proton ATPase subunit G 1 [K02152]
- ATP6V1G3 (108545108): V-type proton ATPase subunit G 3 isoform X1 [K02152]
- ATP6V0E1 (108520009): V-type proton ATPase subunit e 1 [K02153]
- ATP6V0E2 (108539248): V-type proton ATPase subunit e 2 [K02153]
- ATP6V0A1 (108518317): V-type proton ATPase 116 kDa subunit a [K02154]
- TCIRG1 (108518675): V-type proton ATPase 116 kDa subunit a isoform X1 [K02154]
- ATP6V0A4 (108534827): V-type proton ATPase 116 kDa subunit a isoform X1 [K02154]
- ATP6V0A2 (108540639): V-type proton ATPase 116 kDa subunit a [K02154]
- ATP6V0C (108519445): V-type proton ATPase 16 kDa proteolipid subunit [K02155]
- 108524797: V-type H+-transporting ATPase 16kDa proteolipid subunit [K02155]
- 108533491: V-type H+-transporting ATPase 16kDa proteolipid subunit [K02155]
- CLCNKB (108524271): LOW QUALITY PROTEIN: chloride channel protein ClC-Kb [K05018]
- SLC4A1 (108532186): band 3 anion transport protein isoform X1 [K06573]
- SLC12A7 (108513706): solute carrier family 12 (potassium/chloride transporter), member 7 [K13627]
- CA2 (108513910): carbonic anhydrase 2 [K18245; EC 4.2.1.1]

The pathway described above: Collecting duct acid secretion - Rhinopithecus bieti (black snub-nosed monkey)
KEGG pathway rbb04966
Class: Organismal Systems > Excretory system

One of the important roles of the collecting duct segment of the kidney nephron is acid secretion. As daily food intake loads acid into the body, urinary acid excretion is essential, and urine pH can drop as low as 4.5. The alpha-intercalated cell of collecting duct is the main responsible for hydrogen secretion into the urine. The carbon dioxide, which is generated in the cells and enters from the blood, is changed to carbonic acid. This carbonic acid is divided into hydrogen ion and bicarbonate ion. Intracellular CA II catalyses the formation of these ions. The hydrogen ion is secreted into the lumen by the luminal H(+)-ATPase. The bicarbonate ion is transported to the blood side by the anion exchanger type 1. Hydrogen ion in the lumen is trapped by urinary buffers. These include ammonium and phosphate.
